Phospholipid metabolism in Streptosporangium album

Class: Lipid metabolism. Proteins placed by automatic annotation (unreviewed entries).

Member: phosphate acyltransferase (EC 2.3.1.274). Genes: plsX (FHR32_002353, A0A7W7RV18)
  a fatty acyl-[ACP] + phosphate = an acyl phosphate + holo-[ACP] [RHEA:42292]
Other members. Genes: FHR32_004982 (A0A7W7WBS2)
